UDP-N-acetyl-alpha-D-glucosamine biosynthesis in Acetobacter tropicalis

Class: Nucleotide-sugar biosynthesis. Proteins placed by automatic annotation (unreviewed entries).

Sub-pathway: UDP-N-acetyl-alpha-D-glucosamine from N-acetyl-alpha-D-glucosamine 1-phosphate
Step 1 of 1: UDP-N-acetylglucosamine diphosphorylase (EC 2.7.7.23); glucosamine-1-phosphate N-acetyltransferase (EC 2.3.1.157). Genes: glmU (AtDm6_2294, A0A095AZY4)
  N-acetyl-alpha-D-glucosamine 1-phosphate + UTP + H(+) = UDP-N-acetyl-alpha-D-glucosamine + diphosphate [RHEA:13509]
  alpha-D-glucosamine 1-phosphate + acetyl-CoA = N-acetyl-alpha-D-glucosamine 1-phosphate + CoA + H(+) [RHEA:13725]
